# Fructose and mannose metabolism - Mus caroli (Ryukyu mouse)
KEGG pathway mcal00051
Organism: Mus caroli (Ryukyu mouse) (Eukaryotes > Animals > Mammals > Rodents)
Derived from the reference map by orthology, which does not show that the pathway is active here.
Class: Metabolism > Carbohydrate metabolism

## GDP-Man biosynthesis, Man => GDP-Man (module M01015, complete in this genome)
Step 1: D-Mannose => D-Mannose 6-phosphate. ATP + D-Mannose <=> ADP + D-Mannose 6-phosphate (R01326, EC 2.7.1.1). Catalysed by hexokinase: Hk2 (110296267), Hk1 (110302692), Hkdc1 (110303354), Hk3 (110307543).
Step 2: D-Mannose 6-phosphate <=> D-Mannose 1-phosphate (R01818, EC 5.4.2.8). Catalysed by phosphomannomutase: Pmm1 (110310507), Pmm2 (110311379).
Step 3: D-Mannose 1-phosphate => GDP-mannose. GTP + D-Mannose 1-phosphate <=> Diphosphate + GDP-mannose (R00885, EC 2.7.7.13). Catalysed by mannose-1-phosphate guanylyltransferase: Gmppa (110299061), Gmppb (110301130).

## GDP-L-Fuc biosynthesis, GDP-Man => GDP-L-Fuc (module M01016, complete in this genome)
Step 1: GDP-mannose => GDP-4-dehydro-6-deoxy-D-mannose. GDP-mannose <=> GDP-4-dehydro-6-deoxy-D-mannose + H2O (R00888, EC 4.2.1.47). Catalysed by GDPmannose 4,6-dehydratase: Gmds (110308075).
Step 2: GDP-4-dehydro-6-deoxy-D-mannose => GDP-L-fucose. GDP-L-fucose + NADP+ <=> GDP-4-dehydro-6-deoxy-D-mannose + NADPH + H+ (R05692, EC 1.1.1.271). Catalysed by GDP-L-fucose synthase: Gfus (110310375).

## Further reactions
D-Fructose 6-phosphate <=> D-Mannose 6-phosphate. D-Mannose 6-phosphate <=> D-Fructose 6-phosphate (R00772, EC 5.3.1.8). Catalysed by mannose-6-phosphate isomerase: Mpi (110301277).
D-Fructose => D-Fructose 6-phosphate. ATP + D-Fructose <=> ADP + D-Fructose 6-phosphate (R00760, EC 2.7.1.1). Catalysed by hexokinase: Hk2, Hk1, Hkdc1, Hk3.
D-Fructose 6-phosphate => D-Fructose 1,6-bisphosphate. ATP + D-Fructose 6-phosphate <=> ADP + D-Fructose 1,6-bisphosphate (R00756, EC 2.7.1.11). Catalysed by 6-phosphofructokinase 1: Pfkl (110302996), Pfkp (110307877), Pfkm (110310722).
D-Fructose 1,6-bisphosphate => D-Fructose 6-phosphate. D-Fructose 1,6-bisphosphate + H2O <=> D-Fructose 6-phosphate + Orthophosphate (R00762, EC 3.1.3.11). Catalysed by fructose-1,6-bisphosphatase I: Fbp1 (110307612), Fbp2 (110308180).
D-Fructose 1,6-bisphosphate <=> D-Glyceraldehyde 3-phosphate. D-Fructose 1,6-bisphosphate <=> Glycerone phosphate + D-Glyceraldehyde 3-phosphate (R01068, EC 4.1.2.13). Catalysed by fructose-bisphosphate aldolase, class I: Aldob (110293667), Aldoa (110297664), Aldoc (110304824).
D-Glyceraldehyde 3-phosphate <=> Glycerone phosphate (R01015, EC 5.3.1.1). Catalysed by triosephosphate isomerase (TIM): Tpi1 (110295997).
beta-D-Fructose 2,6-bisphosphate => D-Fructose 6-phosphate. beta-D-Fructose 2,6-bisphosphate + H2O <=> D-Fructose 6-phosphate + Orthophosphate (R00763, EC 3.1.3.46). Catalysed by 6-phosphofructo-2-kinase / fructose-2,6-biphosphatase 3: Pfkfb3 (110310848); fructose-2,6-bisphosphatase: Tigar (110296700); 6-phosphofructo-2-kinase / fructose-2,6-biphosphatase 1: Pfkfb1 (110286571); 6-phosphofructo-2-kinase / fructose-2,6-biphosphatase 2: Pfkfb2 (110296782); 6-phosphofructo-2-kinase / fructose-2,6-biphosphatase 4: Pfkfb4 (110301110).
D-Fructose => D-Fructose 1-phosphate. ATP + D-Fructose <=> ADP + D-Fructose 1-phosphate (R00866, EC 2.7.1.3). Catalysed by ketohexokinase: Khk (110294244).
D-Fructose 1-phosphate <=> Glycerone phosphate + D-Glyceraldehyde (R02568, EC 4.1.2.13). Catalysed by fructose-bisphosphate aldolase, class I: Aldob, Aldoa, Aldoc.
D-Glyceraldehyde => D-Glyceraldehyde 3-phosphate. ATP + D-Glyceraldehyde <=> ADP + D-Glyceraldehyde 3-phosphate (R01059, EC 2.7.1.28). Catalysed by triose/dihydroxyacetone kinase / FAD-AMP lyase (cyclizing): Tkfc (110285965).
beta-D-Fructose 2,6-bisphosphate => beta-D-Fructose 6-phosphate. beta-D-Fructose 2,6-bisphosphate + H2O <=> beta-D-Fructose 6-phosphate + Orthophosphate (R02731, EC 3.1.3.46). Catalysed by 6-phosphofructo-2-kinase / fructose-2,6-biphosphatase 3: Pfkfb3; fructose-2,6-bisphosphatase: Tigar.
D-Sorbitol <=> D-Fructose. D-Sorbitol + NAD+ <=> D-Fructose + NADH + H+ (R00875, EC 1.1.1.14). Catalysed by L-iditol 2-dehydrogenase: Sord (110308053).
D-Sorbitol <=> alpha-D-Glucose. D-Sorbitol + NADP+ <=> alpha-D-Glucose + NADPH + H+ (R01787, EC 1.1.1.21). Catalysed by aldehyde reductase: Akr1b10 (110295915), 110295916, Akr1b1 (110296013).
L-Fucose => L-Fucose 1-phosphate. ATP + L-Fucose <=> ADP + L-Fucose 1-phosphate (R03161, EC 2.7.1.52). Catalysed by fucokinase: Fcsk (110300446).
L-Fucose 1-phosphate <=> GDP-L-fucose. GTP + L-Fucose 1-phosphate <=> Diphosphate + GDP-L-fucose (R01951, EC 2.7.7.30). Catalysed by fucose-1-phosphate guanylyltransferase: Fpgt (110290858).
L-Fucose => L-Fucono-1,5-lactone. L-Fucose + NAD+ <=> L-Fucono-1,5-lactone + NADH + H+ (R08926, EC 1.1.1.122). Catalysed by D-threo-aldose 1-dehydrogenase: Hsd17b14 (110299387).
L-Fuconate => 2-Dehydro-3-deoxy-L-fuconate. L-Fuconate <=> 2-Dehydro-3-deoxy-L-fuconate + H2O (R03688, EC 4.2.1.68). Catalysed by L-fuconate dehydratase: Enosf1 (110294177).
alpha-L-Fucopyranose <=> beta-L-Fucopyranose (R10764, EC 5.1.3.29). Catalysed by L-fucose mutarotase: Fuom (110298955).

## Modules complete in this genome
GDP-L-Fuc biosynthesis, GDP-Man => GDP-L-Fuc (M01016)
GDP-Man biosynthesis, Man => GDP-Man (M01015)
GDP-Man biosynthesis, Fru-6P => GDP-Man (M01000)
